Organism: Cognatiyoonia koreensis. Proteins placed by automatic annotation (unreviewed entries).

Sub-pathway: L-threonine from L-aspartate
Step 1 of 5: aspartate kinase (EC 2.7.2.4). Genes: SAMN04488515_0168 (A0A1I0MQ63)
  L-aspartate + ATP = 4-phospho-L-aspartate + ADP [RHEA:23776]
Step 2 of 5: aspartate-semialdehyde dehydrogenase (EC 1.2.1.11). Genes: asd (SAMN04488515_2572, A0A1I0REZ9)
  L-aspartate 4-semialdehyde + phosphate + NADP(+) = 4-phospho-L-aspartate + NADPH + H(+) [RHEA:24284]
Step 5 of 5: threonine synthase (EC 4.2.3.1). Genes: SAMN04488515_0141 (A0A1I0MQN3)
  O-phospho-L-homoserine + H2O = L-threonine + phosphate [RHEA:10840]

Not placed at a step:
Other members. Genes: SAMN04488515_0501 (A0A1I0NAE7)

Pathway: L-threonine biosynthesis (amino-acid biosynthesis) in Cognatiyoonia koreensis.
